IMP biosynthesis via de novo pathway in Drechmeria coniospora

Class: Purine metabolism. Proteins placed by automatic annotation (unreviewed entries).

Sub-pathway: 5-amino-1-(5-phospho-D-ribosyl)imidazole from N(2)-formyl-N(1)-(5-phospho-D-ribosyl)glycinamide
Step 1 of 2: phosphoribosylformylglycinamidine synthase (EC 6.3.5.3). Genes: DCS_05518 (A0A151GND2)
  N(2)-formyl-N(1)-(5-phospho-beta-D-ribosyl)glycinamide + L-glutamine + ATP + H2O = 2-formamido-N(1)-(5-O-phospho-beta-D-ribosyl)acetamidine + L-glutamate + ADP + phosphate + H(+) [RHEA:17129]
Step 2 of 2: phosphoribosylformylglycinamidine cyclo-ligase (EC 6.3.3.1); phosphoribosylamine--glycine ligase (EC 6.3.4.13). Genes: DCS_03643 (A0A151GHX5)
  2-formamido-N(1)-(5-O-phospho-beta-D-ribosyl)acetamidine + ATP = 5-amino-1-(5-phospho-beta-D-ribosyl)imidazole + ADP + phosphate + H(+) [RHEA:23032]
  5-phospho-beta-D-ribosylamine + glycine + ATP = N(1)-(5-phospho-beta-D-ribosyl)glycinamide + ADP + phosphate + H(+) [RHEA:17453]

Sub-pathway: IMP from 5-formamido-1-(5-phospho-D-ribosyl)imidazole-4-carboxamide
Step 1 of 1: IMP cyclohydrolase (EC 3.5.4.10); phosphoribosylaminoimidazolecarboxamide formyltransferase (EC 2.1.2.3). Genes: DCS_05554 (A0A151GN48)
  IMP + H2O = 5-formamido-1-(5-phospho-D-ribosyl)imidazole-4-carboxamide [RHEA:18445]
  (6R)-10-formyltetrahydrofolate + 5-amino-1-(5-phospho-beta-D-ribosyl)imidazole-4-carboxamide = 5-formamido-1-(5-phospho-D-ribosyl)imidazole-4-carboxamide + (6S)-5,6,7,8-tetrahydrofolate [RHEA:22192]

Sub-pathway: N(1)-(5-phospho-D-ribosyl)glycinamide from 5-phospho-alpha-D-ribose 1-diphosphate
Step 1 of 2: amidophosphoribosyltransferase (EC 2.4.2.14). Genes: DCS_03938 (A0A151GIS9)
  5-phospho-beta-D-ribosylamine + L-glutamate + diphosphate = 5-phospho-alpha-D-ribose 1-diphosphate + L-glutamine + H2O [RHEA:14905]

Not placed at a step:
Other members. Genes: DCS_05028 (A0A151GLM5), DCS_05470 (A0A151GMV4)
